Organism: Klebsiella pneumoniae IS43. Proteins placed by automatic annotation (unreviewed entries).

Member: ADP-glyceromanno-heptose 6-epimerase (EC 5.1.3.20). Genes: hldD (W1DMW3)
  ADP-D-glycero-beta-D-manno-heptose = ADP-L-glycero-beta-D-manno-heptose [RHEA:17577]
Member: D-sedoheptulose-7-phosphate isomerase (EC 5.3.1.28). Genes: gmhA (W1DSW3)
  2 D-sedoheptulose 7-phosphate = D-glycero-alpha-D-manno-heptose 7-phosphate + D-glycero-beta-D-manno-heptose 7-phosphate [RHEA:27489]
Member: lipid IVA 3-deoxy-D-manno-octulosonic acid transferase (EC 2.4.99.12); (Kdo)-lipid IVA 3-deoxy-D-manno-octulosonic acid transferase (EC 2.4.99.13). Genes: W1DN65
  lipid IVA (E. coli) + CMP-3-deoxy-beta-D-manno-octulosonate = alpha-Kdo-(2->6)-lipid IVA (E. coli) + CMP + H(+) [RHEA:28066]
  alpha-Kdo-(2->6)-lipid IVA (E. coli) + CMP-3-deoxy-beta-D-manno-octulosonate = alpha-Kdo-(2->4)-alpha-Kdo-(2->6)-lipid IVA (E. coli) + CMP + H(+) [RHEA:28062]

Pathway: LPS core biosynthesis (bacterial outer membrane biogenesis) in Klebsiella pneumoniae IS43.
